Organism: Arachis hypogaea

Inferred computationally, by protein orthology, from the curated rice pathway; names of forms and residue numbers follow that pathway's proteins.

Steps, following the curated links (steps without a link are placed after those that make their inputs):

Step 1: Aromatic-L-amino-acid decarboxylase
L-Trp -> CO2 + tryptamine
Takes place in: cytosol
Catalysed by: Tryptophan decarboxylase, aromatic-L-amino-acid decarboxylase activity (EC 4.1.1.28)
Where:
  L-Trp = L-tryptophan zwitterion
  Tryptophan decarboxylase = any of Homologues of Tryptophan decarboxylase (LOC_OS05G43510.1), Homologues of Tryptophan decarboxylase (LOC_OS07G25590.1)
  Homologues of Tryptophan decarboxylase (LOC_OS05G43510.1) = any of arahy.Tifrunner.gnm2.ann2.Ah12g028900, LOC112733223, LOC112742213, LOC112737957, LOC112770115
  Homologues of Tryptophan decarboxylase (LOC_OS07G25590.1) = any of LOC112758797, LOC112695153
Followed by: step 2, step 3
Leads on, in another pathway, to: Strictosidine synthase

Step 2: tryptamine+H2O+O2->ammonia+indole acetaldehyde+H2O2
tryptamine + H2O + O2 -> NH3 + indole acetaldehyde + H2O2
Takes place in: cytosol
Catalysed by: Homologues of Amine oxidase, primary methylamine oxidase activity (EC 1.4.3.21)
Where:
  indole acetaldehyde = indol-3-ylacetaldehyde
  Homologues of Amine oxidase = any of arahy.Tifrunner.gnm2.ann2.Ah19g558800, LOC112711799, arahy.Tifrunner.gnm2.ann2.Ah11g413400, arahy.Tifrunner.gnm2.ann2.Ah11g413300, LOC112711801, LOC112778214
Followed by: step 7

Step 3: tryptamine+O2+NADPH->N-hydroxyl-tryptamine+H2O+NADP+
tryptamine + O2 + NADPH + H+ -> N-hydroxyl-tryptamine + H2O + NADP+
Takes place in: cytosol
Catalysed by: YUCCA like, oxidoreductase activity, acting on paired donors, with incorporation or reduction of molecular oxygen, NAD(P)H as one donor, and incorporation of one atom of oxygen (EC 1.14.13)
Where:
  YUCCA like = any of Homologues of YUCCA like (LOC_OS01G45760.1), Homologues of flavin monooxygenase (LOC_OS01G53200.1)
  Homologues of YUCCA like (LOC_OS01G45760.1) = any of arahy.Tifrunner.gnm2.ann2.Ah06g385000, LOC112697452
  Homologues of flavin monooxygenase (LOC_OS01G53200.1) = any of LOC112751197, LOC112755591, LOC112790250, LOC112755442, LOC112716177, LOC112802149, arahy.Tifrunner.gnm2.ann2.Ah20g392100, arahy.Tifrunner.gnm2.ann2.Ah13g274900

Step 4: Tryptophan aminotransferase
2OG + L-Trp -> L-Glu + indole-3-pyruvate
Takes place in: cytosol
Catalysed by: Homologues of Tryptophan aminotransferase (LOC_OS05G07720.1), L-tryptophan:2-oxoglutarate transaminase activity (EC 2.6.1.27)
Where:
  2OG = 2-oxoglutarate(2-)
  L-Glu = L-glutamate(1-)
  indole-3-pyruvate = 3-(indol-3-yl)pyruvic acid
  Homologues of Tryptophan aminotransferase (LOC_OS05G07720.1) = any of LOC112766026, LOC112790455, LOC112801160, LOC112746944, LOC112801162, LOC112722318, LOC112749973, LOC112791756, LOC112695941, LOC112735514

Step 5: indole-3-pyruvate+O2+NADPH+H+->indole-3-acetate+CO2+NADP++H2O
indole-3-pyruvate + O2 + NADPH + H+ -> IAA + CO2 + NADP+ + H2O
Takes place in: cytosol
Where:
  IAA = indole-3-acetic acid

Step 6: L-tryptophan+NADPH+O2->indole-3-acetaldoxime+CO2+NADP++H2O
L-Trp + NADPH + H+ + O2 -> indole-3-acetaldoxime + CO2 + NADP+ + H2O
Takes place in: cytosol
Catalysed by: Homologues of Tryptophan monooxygenase (LOC_OS04G08828.1), tryptophan N-monooxygenase activity (EC 1.14.14.156)
Where:
  indole-3-acetaldoxime = indol-3-ylacetaldehyde oxime
  Homologues of Tryptophan monooxygenase (LOC_OS04G08828.1) = any of LOC112719881, arahy.Tifrunner.gnm2.ann2.Ah14g511100, arahy.Tifrunner.gnm2.ann2.Ah01g069300, LOC112723967, arahy.Tifrunner.gnm2.ann2.Ah11g029700, arahy.Tifrunner.gnm2.ann2.Ah04g440300, arahy.Tifrunner.gnm2.ann2.Ah01g068800, arahy.Tifrunner.gnm2.ann2.Ah11g029900, arahy.Tifrunner.gnm2.ann2.Ah04g439400, LOC112723973, LOC112771700, arahy.Tifrunner.gnm2.ann2.Ah01g068900, LOC112798127, LOC112794111, LOC112707910, LOC112790066, LOC112737924, arahy.Tifrunner.gnm2.ann2.Ah14g512000, arahy.Tifrunner.gnm2.ann2.Ah01g068600
Followed by: step 7

Step 7: Indole-3-acetaldehyde oxidase
indole acetaldehyde + O2 + H2O -> IAA + H2O2
Takes place in: cytosol
Catalysed by: Homologues of Indole-3-acetaldehyde oxidase (LOC_OS07G18120.1), indole-3-acetaldehyde oxidase activity (EC 1.2.3.7)
Where:
  Homologues of Indole-3-acetaldehyde oxidase (LOC_OS07G18120.1) = any of LOC112702198, arahy.Tifrunner.gnm2.ann2.Ah17g071200

Step 8: indole-3-acetonitrile+H2O->ammonia+indole-3-acetate
indole-3-acetonitrile + H2O -> NH3 + IAA
Takes place in: cytosol
Catalysed by: Homologues of Indole-3-acetonitrile nitrilase (LOC_OS02G42330.1), nitrilase activity (EC 3.5.5.1)
Where:
  Homologues of Indole-3-acetonitrile nitrilase (LOC_OS02G42330.1) = any of LOC112737863, LOC112789992

Members (56): LOC112695153, LOC112695941, LOC112697452, LOC112702198, LOC112707910, LOC112711799, LOC112711801, LOC112716177, LOC112719881, LOC112722318, LOC112723967, LOC112723973, LOC112733223, LOC112735514, LOC112737863, LOC112737924, LOC112737957, LOC112742213, LOC112746944, LOC112749973, LOC112751197, LOC112755442, LOC112755591, LOC112758797, LOC112766026, LOC112770115, LOC112771700, LOC112778214, LOC112789992, LOC112790066, LOC112790250, LOC112790455, LOC112791756, LOC112794111, LOC112798127, LOC112801160, LOC112801162, LOC112802149, arahy.Tifrunner.gnm2.ann2.Ah01g068600, arahy.Tifrunner.gnm2.ann2.Ah01g068800, arahy.Tifrunner.gnm2.ann2.Ah01g068900, arahy.Tifrunner.gnm2.ann2.Ah01g069300, arahy.Tifrunner.gnm2.ann2.Ah04g439400, arahy.Tifrunner.gnm2.ann2.Ah04g440300, arahy.Tifrunner.gnm2.ann2.Ah06g385000, arahy.Tifrunner.gnm2.ann2.Ah11g029700, arahy.Tifrunner.gnm2.ann2.Ah11g029900, arahy.Tifrunner.gnm2.ann2.Ah11g413300, arahy.Tifrunner.gnm2.ann2.Ah11g413400, arahy.Tifrunner.gnm2.ann2.Ah12g028900, arahy.Tifrunner.gnm2.ann2.Ah13g274900, arahy.Tifrunner.gnm2.ann2.Ah14g511100, arahy.Tifrunner.gnm2.ann2.Ah14g512000, arahy.Tifrunner.gnm2.ann2.Ah17g071200, arahy.Tifrunner.gnm2.ann2.Ah19g558800, arahy.Tifrunner.gnm2.ann2.Ah20g392100

These steps make up the pathway: IAA biosynthesis I
Plant Reactome R-AHY-1119486; GO: obsolete indoleacetic acid biosynthetic process via tryptophan (GO:0009848)

Part of: Hormone signaling, transport, and metabolism